EMBL GEMs Nocardia speluncae NBRC 108251, a genome-scale metabolic model of Nocardia speluncae NBRC 108251: subsystems with one or two reactions
The model file names no subsystems; reactions are grouped by the subsystem or pathway that their identifiers have in BiGG, VMH, KEGG or MetaCyc, so a group may be only a fragment of its pathway.

Aromatic Acid Breakdown
1. HPA permease
   H+ [periplasm] + 3 Hydroxyphenylacetic acid [periplasm] => H+ [cytosol] + 3 Hydroxyphenylacetic acid [cytosol]
   Genes: WP_068035470.1 or WP_084470874.1
2. HPA monooxygenase, EC 1.14.14.9
   H+ + NADH + O2 + 3 Hydroxyphenylacetic acid => H2O + NAD+ + 3-4-Dihydroxyphenylacetate  (cytosol)

Benzoate degradation
1. 3-oxoadipyl-CoA thiolase, EC 2.3.1.174
   CoA + 3-Oxoadipyl-CoA => Acetyl-CoA + Succinyl-CoA  (cytosol)
   Genes: WP_068035178.1 or WP_068043702.1

Urea cycle and metabolism of amino groups
1. 4-Aminobutyraldehyde:NAD+ oxidoreductase, EC 1.2.1.3
   4-Aminobutanal + H2O + NADP+ => 4-Aminobutanoate + 2 H+ + NADPH  (cytosol)
   Genes: WP_068043156.1

Aminosugars metabolism
1. Phosphoacetylglucosamine mutase, EC 5.4.2.3
   N-Acetyl-D-glucosamine 6-phosphate <=> N-Acetyl-D-glucosamine 1-phosphate  (cytosol)
   Genes: WP_068043046.1

Carbohydrate Metabolism
1. Acetolactate decarboxylase, EC 4.1.1.5
   (S)-2-Acetolactate + H+ => CO2 + R Acetoin  (cytosol)

Purine synthesis
1. Adenosine kinase
   Adenosine + GTP => AMP + GDP + H+  (cytosol)
   Genes: WP_068038991.1
2. Adenosine kinase
   Adenosine + DGTP => AMP + DGDP + H+  (cytosol)
   Genes: WP_068038991.1

Thiamine metabolism
1. 4 amino 5 hydroxymethyl 2 methylpyrimidine synthetase
   5-amino-1-(5-phospho-D-ribosyl)imidazole + 2 H+ => 4-Amino-5-hydroxymethyl-2-methylpyrimidine + Glycolaldehyde + Phosphate  (cytosol)
   Genes: WP_068044308.1

IMP Biosynthesis
1. Phosphoribosylaminoimidazole carboxylase, EC 4.1.1.21
   5-amino-1-(5-phospho-D-ribosyl)imidazole + CO2 <=> 5-amino-1-(5-phospho-D-ribosyl)imidazole-4-carboxylate + H+  (cytosol)
   Genes: (WP_068041648.1 and WP_084471031.1) or (WP_068049326.1 and WP_084471031.1)

Amino Acid Metabolism
1. L-alanine dehydrogenase, EC 1.4.1.1
   L-Alanine + H2O + NAD+ => H+ + NADH + Ammonium + Pyruvate  (cytosol)
   Genes: WP_068035193.1
2. Ornithine transacetylase, EC 2.3.1.35
   N2-Acetyl-L-ornithine + L-Glutamate <=> N-Acetyl-L-glutamate + Ornithine  (cytosol)
   Genes: WP_068038265.1 or WP_068041330.1

Purine metabolism
1. Allantoin transport in via proton symport
   Allantoin [extracellular space] + H+ [extracellular space] <=> Allantoin [cytosol] + H+ [cytosol]
2. Nucleoside diphosphate kinase  ATPIDP, EC 2.7.4.6
   ATP + IDP => ADP + ITP  (cytosol)
   Genes: WP_068046294.1

Ubiquinone Biosynthesis
1. S-adenosylmethione:2-demthylmenaquinone methyltransferase (menaquinone 8)
   2-Demethylmenaquinone 8 + S-Adenosyl-L-methionine + H+ => S-Adenosyl-L-homocysteine + Menaquinol 8  (cytosol)
   Genes: WP_068044470.1

Starch metabolism
1. Amylose hydrolysis by alpha-1,4-amylase
   199 H2O + Amylose (n=300 repeat units, alpha-1,4-glc) => 100 D-Glucose + 100 Maltose  (extracellular space)
   Genes: WP_068043898.1

Alternate Carbon and Nitrogen source, Amines and Polyamines Metabolism
1. Betaine-aldehyde dehydrogenase, EC 1.2.1.8
   Betaine aldehyde + H2O + NADP+ => Glycine betaine + 2 H+ + NADPH  (cytosol)
   Genes: WP_068040609.1 or WP_084471229.1
2. CHOLINE-SULFATASE-RXN, EC 3.1.6.6
   H2O + Choline sulfate => Choline + H+ + Sulfate  (cytosol)
   Genes: WP_068039959.1

Starch and sucrose metabolism
1. Beta-glucosidase, EC 3.2.1.74
   H2O + Cellobiose => 2 D-Glucose  (cytosol)
   Genes: WP_068040152.1
2. Maltose phosphorylase, EC 2.4.1.8
   Maltose + Phosphate => D-Glucose + Beta D Glucose 1 phosphate  (cytosol)

Other Amino Acid Metabolism
1. Choline dehydrogenase, EC 1.1.1.1
   Choline + NAD+ => Betaine aldehyde + H+ + NADH  (cytosol)
   Genes: WP_068036618.1
2. NH4OH dissociation
   H+ + Ammonium hydroxide <=> H2O + Ammonium  (cytosol)

Transport, ABC system
1. Choline sulfate ABC transporter
   ATP [cytosol] + H2O [cytosol] + Choline sulfate [periplasm] => ADP [cytosol] + H+ [cytosol] + Phosphate [cytosol] + Choline sulfate [cytosol]
   Genes: WP_068035216.1 and WP_068040011.1 and WP_068040015.1

Secondary transporters
1. 2-dehydro-3-deoxy-D-gluconate transport via proton symport, reversible
   2-Dehydro-3-deoxy-D-gluconate [extracellular space] + H+ [extracellular space] <=> 2-Dehydro-3-deoxy-D-gluconate [cytosol] + H+ [cytosol]
2. D sorbitol transport in via proton symport
   H+ [extracellular space] + D-Sorbitol [extracellular space] => H+ [cytosol] + D-Sorbitol [cytosol]

Folate biosynthesis
1. Dihydroneopterin aldolase
   Dihydroneopterin => Glycolaldehyde + 2 Amino 4 hydroxy 6 hydroxymethyl 7 8 dihydropteridine  (cytosol)

UTP/CTP de novo Synthesis
1. DHORD3, EC 1.3.3.1
   (S)-Dihydroorotate + Menaquinone 6 <=> Orotate + Menaquinol 6  (cytosol)
   Genes: WP_068036115.1

Riboflavin metabolism
1. GTP cyclohydrolase II
   GTP + 3 H2O => Formate + 2 H+ + Diphosphate + 2 5 Diamino 6 hydroxy 4 5 phosphoribosylamino pyrimidine  (cytosol)
   Genes: WP_068035802.1 or WP_068037198.1
2. Diaminohydroxyphosphoribosylaminopyrimidine deaminase
   H+ + H2O + 2 5 Diamino 6 hydroxy 4 5 phosphoribosylamino pyrimidine => 5-Amino-6-(5'-phosphoribosylamino)uracil + Ammonium  (cytosol)

Fatty acid synthesis
1. Fatty acid biosynthesis (n-C12:0)
   Decanoyl-ACP (n-C10:0ACP) + 3 H+ + Malonyl-[acyl-carrier protein] + 2 NADPH => Acyl carrier protein + CO2 + Dodecanoyl-ACP (n-C12:0ACP) + H2O + 2 NADP+  (cytosol)
2. Fatty acid biosynthesis (n-C20:0)
   3 H+ + Malonyl-[acyl-carrier protein] + 2 NADPH + Octadecanoyl-ACP (n-C18:0ACP) => Acyl carrier protein + CO2 + H2O + 2 NADP+ + Eicosanoyl-ACP (n-C20:0)  (cytosol)

Methane metabolism
1. Formate dehydrogenase, EC 1.2.1.2
   Formate + NAD+ => CO2 + NADH  (cytosol)
   Genes: WP_068046266.1 and WP_068046270.1

Wood Ljungadhl Pathway
1. Formate Dehydrogenase(Ferredoxin dependent)
   CO2 + H+ + Ferredoxin (reduced form 4:2) => Formate + Ferredoxin (oxidized form 4:2)  (cytosol)
   Genes: WP_068035842.1

Respiratory chain
1. FRDO, EC 1.18.1.2
   NADP+ + Reduced ferredoxin <=> H+ + NADPH + Oxidized ferredoxin  (cytosol)
   Genes: WP_068037336.1 and WP_068037339.1

One carbon pool by folate
1. Glycine cleavage complex, EC 2.1.2.10
   5,6,7,8-Tetrahydrofolate + S Aminomethyldihydrolipoylprotein => 5,10-Methylenetetrahydrofolate + Ammonium + Dihydrolipolprotein  (cytosol)
   Genes: WP_068039018.1

Glucan Metabolism
1. Glucan hydrolysis by beta-1,4- and beta-1,3 glucosidase
   3 H2O + Beta-1,3/1,4-glucan (Barley, n=4, Glc beta1->3,4 Glc) => 4 D-Glucose  (cytosol)
   Genes: WP_068040152.1
2. Glucan hydrolysis by beta-1,4- and beta-1,3 glucosidase
   5 H2O + Beta-1,3/1,4-glucan (Barley, n=6, Glc beta1->3,4 Glc) => 6 D-Glucose  (cytosol)
   Genes: WP_068040152.1

Glyoxylate and dicarboxylate metabolism
1. Glycolate oxidase, EC 1.1.3.15
   Glycolate + O2 => Glyoxylate + Hydrogen peroxide  (cytosol)
   Genes: WP_068044720.1 or WP_084471043.1
2. Glyoxylate oxidase
   Glyoxylate + H2O + NAD+ => 2 H+ + NADH + Oxalate  (cytosol)
   Genes: WP_068043156.1 or WP_084471229.1

Glycogen Metabolism
1. Glycogen hydrolysis by samylases
   1124 H2O + Glycogen (n=1500 repeat units) (glc alpha 1,4/6 glc) => 750 D-Glucose + 375 Maltose  (extracellular space)
   Genes: WP_068043898.1

Calvin cycle/Pentose phosphate pathway
1. Glyoxalase I; Ni-dependent, EC 4.4.1.5
   (R)-S-Lactoylglutathione <=> Reduced glutathione + Methylglyoxal  (cytosol)
   Genes: WP_084471619.1

Tyrosine metabolism
1. 2-hydroxyhepta-2,4-diene-1,7-dioate isomerase
   2-Hydroxyhepta-2-4-dienedioate <=> 2-Oxohept-3-ene-1,7-dioate  (cytosol)
   Genes: WP_068042484.1

Terpenoid backbone biosynthesis
1. Hydroxymethylglutaryl-CoA lyase, EC 4.1.3.4
   Hydroxymethylglutaryl CoA => Acetoacetate + Acetyl-CoA  (cytosol)
   Genes: WP_068035477.1 or WP_068041765.1

Glycine, serine, alanine, and threonine metabolism
1. HSDx, EC 1.1.1.3
   L-Homoserine + NAD+ <=> L-Aspartate 4-semialdehyde + H+ + NADH  (cytosol)
   Genes: WP_068041690.1
2. L-allo-Threonine Aldolase, EC 4.1.2.5
   L-Allo-threonine => Acetaldehyde + Glycine  (cytosol)

Citrate cycle (TCA cycle)
1. Isocitrate dehydrogenase (NAD), EC 1.1.1.41
   Isocitrate + NAD+ <=> 2-Oxoglutarate + CO2 + NADH  (cytosol)
   Genes: WP_068038494.1

Channel-type facilitator
1. Potassium transport out via proton antiport
   Potassium [cytosol] + H+ [extracellular space] => H+ [cytosol] + Potassium [extracellular space]
   Genes: WP_068036244.1 or WP_068044186.1 or WP_068044191.1 or WP_068044193.1 or WP_068044195.1
2. Nitrite transport, extracellular
   Nitrite [cytosol] => Nitrite [extracellular space]
   Genes: WP_068048999.1

Laminarine Metabolism
1. Laminaribiase
   H2O + Laminaribiose => 2 D-Glucose  (cytosol)
   Genes: WP_068040152.1

Fructose and mannose metabolism
1. Mannose 1 phosphate guanylyltransferase, EC 2.7.7.13
   GTP + H+ + D-Mannose 1-phosphate => GDP-D-mannose + Diphosphate  (cytosol)
   Genes: WP_068049331.1
2. D sorbitol dehydrogenase  D fructose producing, EC 1.1.1.15
   NAD+ + D-Sorbitol => D-Fructose + H+ + NADH  (cytosol)
   Genes: WP_068043233.1 or WP_068048486.1

Photosynthesis
1. Mehler reaction, EC 1.6.3.2
   H+ + NADPH + 0.5 O2 => H2O + NADP+  (cytosol)
   Genes: WP_068040382.1

Inositol phosphate metabolism
1. Myo Inositol 1 phosphate synthase, EC 5.5.1.4
   D-Glucose 6-phosphate => 1D-myo-Inositol 1-phosphate  (cytosol)
   Genes: WP_068049364.1

1 2 Propanediol Catabolism
1. Methylmalonate-semialdehyde dehydrogenase (propanol), EC 1.2.1.87
   CoA + NAD+ + Propanal <=> H+ + NADH + Propanoyl-CoA  (cytosol)
   Genes: WP_068041492.1

Inositol Metabolism
1. Methylmalonate-semialdehyde dehydrogenase (malonic semialdehyde), EC 1.2.1.27
   CoA + Malonate semialdehyde + NAD+ => Acetyl-CoA + CO2 + NADH  (cytosol)
   Genes: WP_068041492.1 or WP_068048370.1

Sugar Metabolism
1. MOTS
   Maltoheptaose => Maltooligosyltrehalose  (cytosol)
   Genes: WP_068038680.1
2. MOTH
   H2O + Maltooligosyltrehalose => Maltopentaose + Trehalose  (cytosol)

Energy Metabolism
1. NADH dehydrogenase
   3 H+ [cytosol] + NADH [cytosol] + Ubiquinone [cytosol] => NAD+ [cytosol] + 2 H+ [extracellular space] + Ubiquinol [cytosol]
   Genes: WP_068047275.1
2. Succinate dehydrogenase cytochrome b
   FADH2 + Ubiquinone => FAD + Ubiquinol  (cytosol)
   Genes: WP_068046765.1

Nicotinate and nicotinamide metabolism
1. NAPRTase, EC 2.4.2.11
   H+ + Nicotinate + 5-Phospho-alpha-D-ribose 1-diphosphate => Nicotinate D-ribonucleotide + Diphosphate  (cytosol)
   Genes: WP_068043869.1

Other
1. Ammomnium proton dissociation
   H+ + Ammonia <=> Ammonium  (cytosol)
   Genes: none (spontaneous)

NAD Metabolism
1. Nicotinamide ribonucleotide phosphohydrolase, EC 3.1.3.5
   H2O + NMN => Phosphate + N Ribosylnicotinamide C11H15N2O5  (cytosol)

Biomass and maintenance functions
1. Nucleoside-triphosphatase (ATP), EC 3.6.4.9
   ATP + H2O => ADP + H+ + Phosphate  (cytosol)
   Genes: WP_068044197.1 or WP_068049152.1 or WP_068049561.1 or WP_068049601.1
2. ATP maintenance requirement, EC 3.6.1.15, 3.6.1.3, 3.6.1.5
   ATP + H2O => ADP + H+ + Phosphate  (cytosol)
   Genes: none (spontaneous)

Nitrite metabolism
1. NTRARz
   Nitrate + Reduced thioredoxin => H2O + Nitrite + Oxidized thioredoxin  (cytosol)
   Genes: WP_068039109.1

Gluconeogenesis
1. Pyruvate dehydrogenase (lipoamide), EC 1.2.4.1
   H+ + Pyruvate + Lipoamide => CO2 + S-Acetyldihydrolipoamide  (cytosol)
   Genes: WP_068044241.1 or (WP_068041466.1 and WP_068041469.1)
2. Pyruvate dehydrogenase (dihydrolipoamide) reversible, EC 2.3.1.12
   CoA + S-Acetyldihydrolipoamide <=> Acetyl-CoA + Dihydrolipoamide  (cytosol)

Respiration
1. Polyphosphate kinase
   ATP + Diphosphate => ADP + Inorganic triphosphate  (cytosol)
   Genes: WP_068042605.1 or WP_068044335.1
2. Polyphosphate kinase
   ATP + Phosphate => ADP + Diphosphate  (cytosol)
   Genes: WP_068044335.1

CoA Biosynthesis
1. 4'-Phosphopantothenate:L-cysteine ligase, EC 6.3.2.5
   D-4'-Phosphopantothenate + ATP + L-Cysteine => N-((R)-4-Phosphopantothenoyl)-L-cysteine + AMP + H+ + Diphosphate  (cytosol)
   Genes: WP_068037224.1

Vitamin B6 metabolism
1. Pyridoxine oxidase, EC 1.4.3.5
   O2 + Pyridoxine => Hydrogen peroxide + Pyridoxal  (cytosol)
   Genes: WP_068040714.1

Pyridoxine Metabolism
1. Pyridoxal oxidase, EC 1.4.3.5
   2 Hydrogen peroxide + Pyridoxamine => 2 H2O + Ammonium + 0.5 O2 + Pyridoxal  (cytosol)
   Genes: WP_068040714.1

Nucleotides
1. Sulfate adenylyltransferase, EC 2.7.7.4
   ATP + H+ + Sulfate => Adenosine 5'-phosphosulfate + Diphosphate  (cytosol)
   Genes: WP_068036184.1 and WP_068036186.1

Cofactor Metabolism
1. SHCHCS
   Isochorismate + Succinic semialdehyde => 2-Succinyl-6-hydroxy-2,4-cyclohexadiene-1-carboxylate + Pyruvate  (cytosol)
   Genes: WP_068044459.1
2. SHCHF2
   Fe2+ + Sirohydrochlorin 2 => 2 H+ + Siroheme  (cytosol)
   Genes: WP_068042722.1

Oxidoreduction of electron transfer metabolites
1. Succinyl-coA reductase (NADPH), EC 1.2.1.76
   H+ + NADPH + Succinyl-CoA <=> CoA + NADP+ + Succinic semialdehyde  (cytosol)
   Genes: WP_084471286.1

Sulfur Cysteine and methionine metabolism
1. Ferredoxin-sulfite reductase, EC 1.8.7.1
   8 H+ + Sulfite + 6 Reduced ferredoxin => 3 H2O + Hydrogen sulfide + 6 Oxidized ferredoxin  (cytosol)

Cofactor and Prosthetic Group Metabolism
1. Hydrogen peroxide reductase (thioredoxin), EC 1.11.1.16
   Hydrogen peroxide + Reduced thioredoxin => 2 H2O + Oxidized thioredoxin  (cytosol)
   Genes: WP_068049255.1 or (WP_068038509.1 and WP_068043568.1) or (WP_068043568.1 and WP_068044420.1) or (WP_068043568.1 and WP_068044799.1)

Tryptophan metabolism
1. Tryptophan transaminase, EC 2.6.1.27
   2-Oxoglutarate + L-Tryptophan <=> L-Glutamate + Indolepyruvate  (cytosol)
   Genes: WP_068035502.1 or WP_068041339.1 or WP_068045204.1

UREA CYCLE
1. Urease, EC 3.5.1.5
   2 H+ + H2O + Urea => CO2 + 2 Ammonium  (cytosol)

Xylan Metabolism
1. Exo-xylosidase
   2 H2O + Xylotriose <=> 3 D-Xylose  (cytosol)
   Genes: WP_068040152.1
2. Exo-xylosidase
   H2O + Xylobiose <=> 2 D-Xylose  (cytosol)
   Genes: WP_068040152.1